One subsystem of 2819369.3 (emmamglass/ProbioticsAndWomensHealth), a genome-scale metabolic model of Capnocytophaga bilenii: 5 reactions and 1 gene.
The model file names no subsystems; reactions are grouped by the subsystem or pathway that their identifiers have in BiGG, VMH, KEGG or MetaCyc, so a group may be only a fragment of its pathway.
The model names genes by KEGG entries, such as rsk:RSKD131_1591. These are probably homologs, not this organism's own genes.

1. S-Adenosyl-L-Methionine:Demethylspheroidene O-Methyltransferase, EC 2.1.1.-, 2.1.1.210
   3,4-Dehydrorhodopin + S-Adenosyl-L-methionine <=> Anhydrorhodovibrin + S-Adenosyl-homocysteine + H+  (cytosol)
   Genes: rsk:RSKD131_1591

2. S-Adenosyl-L-Methionine:Demethylspheroidene O-Methyltransferase, EC 2.1.1.-, 2.1.1.210
   Hydroxyspirilloxanthin + S-Adenosyl-L-methionine <=> Spirilloxanthin + S-Adenosyl-homocysteine + H+  (cytosol)
   Genes: rsk:RSKD131_1591

3. S-Adenosyl-L-Methionine:Demethylspheroidene O-Methyltransferase, EC 2.1.1.210
   Rhodopin + S-Adenosyl-L-methionine <=> 3,4-Dihydroanhydrorhodovibrin + S-Adenosyl-homocysteine + H+  (cytosol)
   Genes: rsk:RSKD131_1591

4. S-Adenosyl-L-Methionine:Demethylspheroidene O-Methyltransferase, EC 2.1.1.210
   3',4'-Dihydrorhodovibrin + S-Adenosyl-L-methionine <=> 3,4,3',4'-Tetrahydrospirilloxanthin + S-Adenosyl-homocysteine + H+  (cytosol)
   Genes: rsk:RSKD131_1591

5. S-Adenosyl-L-Methionine:Demethylspheroidene O-Methyltransferase, EC 2.1.1.210
   Demethylspheroidene + S-Adenosyl-L-methionine <=> Spheroidene + S-Adenosyl-homocysteine + H+  (cytosol)
   Genes: rsk:RSKD131_1591

Subsystem: Carotenoid biosynthesis